# Mitogen-activated protein kinase 8 with Phosphate (Mitogen-activated protein kinase 13, MAPK13, UniProt Q3T0N5)

Organism: Bos taurus
Cofactors: Phosphate
EC: 2.7.11.24

## Function
Serine/threonine kinase which acts as an essential component of the MAP kinase signal transduction pathway. MAPK13 is one of the four p38 MAPKs which play an important role in the cascades of cellular responses evoked by extracellular stimuli such as proinflammatory cytokines or physical stress leading to direct activation of transcription factors such as ELK1 and ATF2. Accordingly, p38 MAPKs phosphorylate a broad range of proteins and it has been estimated that they may have approximately 200 to 300 substrates each. MAPK13 is one of the less studied p38 MAPK isoforms. Some of the targets are downstream kinases such as MAPKAPK2, which are activated through phosphorylation and further phosphorylate additional targets. Plays a role in the regulation of protein translation by phosphorylating and inactivating EEF2K. Involved in cytoskeletal remodeling through phosphorylation of MAPT and STMN1. Mediates UV irradiation induced up-regulation of the gene expression of CXCL14. Plays an important role in the regulation of epidermal keratinocyte differentiation, apoptosis and skin tumor development. Phosphorylates the transcriptional activator MYB in response to stress which leads to rapid MYB degradation via a proteasome-dependent pathway. MAPK13 also phosphorylates and down-regulates PRKD1 during regulation of insulin secretion in pancreatic beta cells (By similarity).

## Regulation
Dual specificity mitogen-activated protein kinase kinase 4 and Phosphate activates (+) Mitogen-activated protein kinase 8 with Phosphate
Mitogen-activated protein kinase 8 with Phosphate activates (+) Transcription factor AP-1
Dual specificity mitogen-activated protein kinase kinase 4 + Phosphate activates (+) Mitogen-activated protein kinase 8 with Phosphate
Mitogen-activated protein kinase 8 with Phosphate activates (+) Transcription factor AP-1 + Phosphate